Organism: Ilumatobacter coccineus YM16-304. Proteins placed by automatic annotation (unreviewed entries).

Sub-pathway: alpha-ribazole from 5,6-dimethylbenzimidazole
Step 1 of 2: nicotinate-nucleotide--dimethylbenzimidazole phosphoribosyltransferase (EC 2.4.2.21). Genes: cobT (YM304_11570, A0A6C7E4B8)
  5,6-dimethylbenzimidazole + nicotinate beta-D-ribonucleotide = alpha-ribazole 5'-phosphate + nicotinate + H(+) [RHEA:11196]

Pathway: alpha-ribazole biosynthesis (nucleoside biosynthesis) in Ilumatobacter coccineus YM16-304.
